Organism: Nocardioides JS614, genome GCF_000015265.1 (Actinomycetota); 33 of 33 orthologous groups of one pathway present.

- RplA, Ribosomal protein L1 (COG0081): NOCA_RS04945 (WP_041546211.1, 240 aa)
- RplB, Ribosomal protein L2 (COG0090): NOCA_RS21200 (WP_011757331.1, 278 aa)
- RplC, Ribosomal protein L3 (COG0087): NOCA_RS21215 (WP_011757334.1, 223 aa)
- RplD, Ribosomal protein L4 (COG0088): NOCA_RS21210 (WP_011757333.1, 259 aa)
- RplE, Ribosomal protein L5 (COG0094): NOCA_RS21155 (WP_011757322.1, 198 aa)
- RplF, Ribosomal protein L6P/L9E (COG0097): NOCA_RS21140 (WP_011757319.1, 179 aa)
- RplI, Ribosomal protein L9 (COG0359): NOCA_RS25055 (WP_011758084.1, 148 aa)
- RplJ, Ribosomal protein L10 (COG0244): NOCA_RS04950 (WP_011754172.1, 228 aa)
- RplK, Ribosomal protein L11 (COG0080): NOCA_RS04940 (WP_011754170.1, 142 aa)
- RplL, Ribosomal protein L7/L12 (COG0222): NOCA_RS04955 (WP_011754173.1, 131 aa)
- RplM, Ribosomal protein L13 (COG0102): NOCA_RS05920 (WP_011754361.1, 147 aa)
- RplN, Ribosomal protein L14 (COG0093): NOCA_RS21165 (WP_011757324.1, 122 aa)
- RplO, Ribosomal protein L15 (COG0200): NOCA_RS21120 (WP_011757315.1, 146 aa)
- RplP, Ribosomal protein L16/L10AE (COG0197): NOCA_RS21180 (WP_011757327.1, 139 aa)
- RplQ, Ribosomal protein L17 (COG0203): NOCA_RS21060 (WP_011757303.1, 202 aa)
- RplR, Ribosomal protein L18 (COG0256): NOCA_RS21135 (WP_011757318.1, 127 aa)
- RplS, Ribosomal protein L19 (COG0335): NOCA_RS17955 (WP_011756691.1, 116 aa)
- RplT, Ribosomal protein L20 (COG0292): NOCA_RS13930 (WP_011755906.1, 130 aa)
- RplU, Ribosomal protein L21 (COG0261): NOCA_RS18960 (WP_011756884.1, 102 aa)
- RplV, Ribosomal protein L22 (COG0091): NOCA_RS21190 (WP_011757329.1, 146 aa)
- RplW, Ribosomal protein L23 (COG0089): NOCA_RS21205 (WP_011757332.1, 101 aa)
- RplX, Ribosomal protein L24 (COG0198): NOCA_RS21160 (WP_011757323.1, 123 aa)
- RplY, Ribosomal protein L25 (general stress protein Ctc) (COG1825): NOCA_RS06035 (WP_011754383.1, 223 aa)
- RpmA, Ribosomal protein L27 (COG0211): NOCA_RS18955 (WP_011756883.1, 84 aa)
- RpmB, Ribosomal protein L28 (COG0227): NOCA_RS18120 (WP_011756723.1, 61 aa)
- RpmC, Ribosomal protein L29 (COG0255): NOCA_RS21175 (WP_011757326.1, 80 aa)
- RpmD, Ribosomal protein L30/L7E (COG1841): NOCA_RS21125 (WP_011757316.1, 60 aa)
- RpmE, Ribosomal protein L31 (COG0254): NOCA_RS10270 (WP_011755210.1, 75 aa)
- RpmF, Ribosomal protein L32 (COG0333): NOCA_RS26630 (WP_083768195.1, 61 aa)
- RpmG, Ribosomal protein L33 (COG0267): NOCA_RS04790 (WP_011754143.1, 56 aa)
- RpmH, Ribosomal protein L34 (COG0230): NOCA_RS25250 (WP_011758123.1, 45 aa)
- RpmI, Ribosomal protein L35 (COG0291): NOCA_RS13925 (WP_011755905.1, 64 aa)
- RpmJ, Ribosomal protein L36 (COG0257): NOCA_RS21085 (WP_011757308.1, 37 aa)

Pathway or system: Ribosome 50S subunit.
